Betaine biosynthesis via choline pathway in Tranquillimonas rosea

Class: Amine and polyamine biosynthesis. Proteins placed by automatic annotation (unreviewed entries).

Sub-pathway: betaine aldehyde from choline (cytochrome c reductase route)
Step 1 of 1: choline dehydrogenase (EC 1.1.99.1). Genes: SAMN04490244_108141 (A0A1H9VW78)
  choline + A = betaine aldehyde + AH2 [RHEA:17433]

Not placed at a step:
Other members. Genes: betI (SAMN04490244_108138, A0A1H9VVT7)
